Pathway: beta-Alanine metabolism - Pseudomonas glycinae
KEGG pathway pgy00410
Organism: Pseudomonas glycinae (Prokaryotes > Bacteria > other Gammaproteobacteria > Pseudomonas)
Genes are placed on KEGG's reference pathway by orthology. The organism may not use every step.
Class: Metabolism > Metabolism of other amino acids

## Pyrimidine degradation, uracil => beta-alanine, thymine => 3-aminoisobutanoate (module M00046, complete in this genome)
Step 1: Uracil <=> 5,6-Dihydrouracil. 5,6-Dihydrouracil + NAD+ <=> Uracil + NADH + H+ (R00977, EC 1.3.1.1). Catalysed by dihydropyrimidine dehydrogenase (NAD+) subunit PreT: AWU82_09845; dihydropyrimidine dehydrogenase (NAD+) subunit PreA: AWU82_09850.
Step 2: 5,6-Dihydrouracil <=> 3-Ureidopropionate. 5,6-Dihydrouracil + H2O <=> 3-Ureidopropionate (R02269, EC 3.5.2.2). Catalysed by dihydropyrimidinase: hydA (AWU82_09840).
Step 3: 3-Ureidopropionate <=> beta-Alanine. 3-Ureidopropionate + H2O <=> beta-Alanine + CO2 + Ammonia (R00905, EC 3.5.1.6). Catalysed by beta-ureidopropionase / N-carbamoyl-L-amino-acid hydrolase: AWU82_09830, AWU82_12100.
Step 4: New starting compound: Thymine => (R)-5,6-Dihydrothymine. (R)-5,6-Dihydrothymine + NAD+ <=> Thymine + NADH + H+ (R11026, EC 1.3.1.1). Catalysed by dihydropyrimidine dehydrogenase (NAD+) subunit PreT: AWU82_09845; dihydropyrimidine dehydrogenase (NAD+) subunit PreA: AWU82_09850.
Step 5: (R)-5,6-Dihydrothymine => (R)-3-Ureidoisobutyrate. (R)-5,6-Dihydrothymine + H2O <=> (R)-3-Ureidoisobutyrate (R03055, EC 3.5.2.2). Catalysed by dihydropyrimidinase: hydA.
Step 6: (R)-3-Ureidoisobutyrate => (R)-3-Amino-2-methylpropanoate. (R)-3-Ureidoisobutyrate + H2O <=> (R)-3-Amino-2-methylpropanoate + CO2 + Ammonia (R04666, EC 3.5.1.6). Catalysed by beta-ureidopropionase / N-carbamoyl-L-amino-acid hydrolase: AWU82_09830, AWU82_12100.

## Further reactions
- Propanoyl-CoA <=> Propenoyl-CoA. Electron-transferring flavoprotein + Propanoyl-CoA <=> Reduced electron-transferring flavoprotein + Propenoyl-CoA (R04432, EC 1.3.8.1). Catalysed by butyryl-CoA dehydrogenase: AWU82_13275.
- Propenoyl-CoA <=> 3-Hydroxypropionyl-CoA. 3-Hydroxypropionyl-CoA <=> Propenoyl-CoA + H2O (R03045, EC 4.2.1.17). Catalysed by enoyl-CoA hydratase: AWU82_13280; 3-hydroxyacyl-CoA dehydrogenase / enoyl-CoA hydratase / 3-hydroxybutyryl-CoA epimerase: AWU82_01660; 3-hydroxyacyl-CoA dehydrogenase / enoyl-CoA hydratase / 3-hydroxybutyryl-CoA epimerase / enoyl-CoA isomerase: fadB (AWU82_12020).
- 3-Oxopropanoate => Acetyl-CoA. 3-Oxopropanoate + CoA + NAD+ <=> Acetyl-CoA + CO2 + NADH + H+ (R00705, EC 1.2.1.18, 1.2.1.27). Catalysed by malonate-semialdehyde dehydrogenase (acetylating) / methylmalonate-semialdehyde dehydrogenase: mmsA (AWU82_05160), mmsA (AWU82_20330).
- 3-Oxopropanoate => Acetyl-CoA. 3-Oxopropanoate + CoA + NADP+ <=> Acetyl-CoA + CO2 + NADPH + H+ (R00706, EC 1.2.1.18). Catalysed by malonate-semialdehyde dehydrogenase (acetylating) / methylmalonate-semialdehyde dehydrogenase: mmsA.
- 3-Oxopropanoate <=> beta-Alanine. L-Alanine + 3-Oxopropanoate <=> Pyruvate + beta-Alanine (R00907, EC 2.6.1.18). Catalysed by beta-alanine--pyruvate transaminase: AWU82_05155.
- beta-Alanine => Pantothenate. ATP + (R)-Pantoate + beta-Alanine <=> AMP + Diphosphate + Pantothenate (R02473, EC 6.3.2.1). Catalysed by pantoate--beta-alanine ligase: AWU82_16165.
- 3-Aminopropanal => beta-Alanine. 3-Aminopropanal + NAD+ + H2O <=> beta-Alanine + NADH + H+ (R00904, EC 1.2.1.3). Catalysed by aldehyde dehydrogenase (NAD+): AWU82_15830.
- 4-Aminobutyraldehyde => 4-Aminobutanoate. 4-Aminobutyraldehyde + NAD+ + H2O <=> 4-Aminobutanoate + NADH + H+ (R02549, EC 1.2.1.19, 1.2.1.3). Catalysed by aldehyde dehydrogenase (NAD+): AWU82_15830; aminobutyraldehyde dehydrogenase: AWU82_18635, AWU82_18660, AWU82_29445, AWU82_29470.

## Modules complete in this genome
- Pyrimidine degradation, uracil => beta-alanine, thymine => 3-aminoisobutanoate (M00046)
